TCA cycle in Rhodococcus triatomae DSM 44892
Subsystem of EMBL GEMs Rhodococcus triatomae DSM 44892, a genome-scale metabolic model of Rhodococcus triatomae DSM 44892. It holds 3 reactions and 6 genes.
The model file names no subsystems; reactions are grouped by the subsystem or pathway that their identifiers have in BiGG, VMH, KEGG or MetaCyc, so a group may be only a fragment of its pathway.

reaction | equation | compartment | EC | gene rule | PMID
Pyruvate carboxylase | ATP + Bicarbonate + Pyruvate => ADP + H+ + Oxaloacetate + Phosphate | cytosol | 6.4.1.1 | WP_072736501.1 or WP_072740271.1 or WP_083343189.1 | -
Pyruvate dehydrogenase (dihydrolipoamide dehydrogenase) reversible | NAD+ + Dihydrolipoamide => H+ + NADH + Lipoamide | cytosol | 1.8.1.4 | WP_072739849.1 or (WP_072735985.1 and WP_072736558.1) | -
Oxoglutarate dehydrogenase (lipoamide) | 2-Oxoglutarate + H+ + Lipoamide <=> CO2 + S Succinyldihydrolipoamide | cytosol | 1.2.4.2 | - | -

Genes: WP_072736501.1, WP_072740271.1, WP_083343189.1, WP_072739849.1, WP_072735985.1, WP_072736558.1